Regulon: Traes_4BL_7911992DE targets (part 13 of 13)
Species: Triticum aestivum
Database: PlantRegMap

Genes with the motif in their promoter, continued:
Traes_7BL_040B5C4F5, Traes_7BL_0569135E0, Traes_7BL_07CB426B4, Traes_7BL_087FEA614, Traes_7BL_089B1D980, Traes_7BL_09EF4ECA2, Traes_7BL_0CA1E9FC7, Traes_7BL_0CB2E0275, Traes_7BL_0CEFE3AEA, Traes_7BL_0EB6ACA9F, Traes_7BL_0FABEE965, Traes_7BL_0FB0AC067, Traes_7BL_11C5C7BC4, Traes_7BL_11E10C066, Traes_7BL_148233785, Traes_7BL_157367436, Traes_7BL_17B84A11C, Traes_7BL_193C0FB41, Traes_7BL_1B45C352B, Traes_7BL_1DD9E9A8E, Traes_7BL_1FDACC5A8, Traes_7BL_20B08C649, Traes_7BL_22471AB45, Traes_7BL_22D90B6C6, Traes_7BL_2479D658E,
Traes_7BL_262C70465, Traes_7BL_26B5F81E0, Traes_7BL_2788274FD, Traes_7BL_27C925A61, Traes_7BL_28318368B, Traes_7BL_28504D281, Traes_7BL_2876A91D6, Traes_7BL_2895AB042, Traes_7BL_28E519867, Traes_7BL_29373F438, Traes_7BL_29C920399, Traes_7BL_2B9410B83, Traes_7BL_2C564E996, Traes_7BL_2E6C4A058, Traes_7BL_2E7045F39, Traes_7BL_31BD2F7C1, Traes_7BL_31ED6D6F5, Traes_7BL_342CAC6CE, Traes_7BL_3430202B3, Traes_7BL_3452784FB, Traes_7BL_347BCE9B2, Traes_7BL_399126C4B, Traes_7BL_3D33964D9, Traes_7BL_3ED49605B, Traes_7BL_3F820DEBB,
Traes_7BL_3F8A2A721, Traes_7BL_3FD446C53, Traes_7BL_40260C234, Traes_7BL_404F97A08, Traes_7BL_4062FFB27, Traes_7BL_43B29C169, Traes_7BL_43C7643F7, Traes_7BL_43C7643F71, Traes_7BL_43C7643F72, Traes_7BL_455C22003, Traes_7BL_4955BA7E7, Traes_7BL_4B34E4AB6, Traes_7BL_4B3EE71A8, Traes_7BL_4D796D920, Traes_7BL_51D704A3D1, Traes_7BL_530E9D756, Traes_7BL_530E9D7561, Traes_7BL_5320E59A6, Traes_7BL_537AD0B0C, Traes_7BL_545257543, Traes_7BL_55292F6D5, Traes_7BL_55D573A6F, Traes_7BL_568959636, Traes_7BL_577C66BB8, Traes_7BL_577C66BB81,
Traes_7BL_59577D41B, Traes_7BL_5A183D4BE, Traes_7BL_5A99A6A24, Traes_7BL_5AB16298E1, Traes_7BL_5CD45A095, Traes_7BL_5D7135D39, Traes_7BL_5F299DC92, Traes_7BL_602DD3682, Traes_7BL_60577DBAE, Traes_7BL_64D664EE2, Traes_7BL_651356B30, Traes_7BL_656548252, Traes_7BL_660FFDCE2, Traes_7BL_66478C383, Traes_7BL_669F52E39, Traes_7BL_69C7A2FB7, Traes_7BL_6EE2BAB37, Traes_7BL_6EF469A1F, Traes_7BL_70F494FCE, Traes_7BL_71504462E, Traes_7BL_71C8C7820, Traes_7BL_758FFC2CB, Traes_7BL_778DC4A29, Traes_7BL_778DC4A291, Traes_7BL_77C8E7026,
Traes_7BL_7C90B7B93, Traes_7BL_7E8BDC838, Traes_7BL_7F0F09EF4, Traes_7BL_7F59424FF, Traes_7BL_8095B66EC, Traes_7BL_814A806B3, Traes_7BL_850250C2D, Traes_7BL_8702B7B78, Traes_7BL_8802F6210, Traes_7BL_88AC5B8F8, Traes_7BL_896C763CE, Traes_7BL_8980B257F, Traes_7BL_8E61986C8, Traes_7BL_8FCBB9384, Traes_7BL_91BE1388E, Traes_7BL_91E996D71, Traes_7BL_9245842D2, Traes_7BL_92497D630, Traes_7BL_92994F217, Traes_7BL_940485EBC, Traes_7BL_9541992B5, Traes_7BL_96966DD29, Traes_7BL_99A2FE34F, Traes_7BL_9A444C969, Traes_7BL_9A74957CA,
Traes_7BL_9B64DB4A7, Traes_7BL_9C8049586, Traes_7BL_9DF8CF57F, Traes_7BL_9FBB80E77, Traes_7BL_9FF01A189, Traes_7BL_A38105EC0, Traes_7BL_A401F17A4, Traes_7BL_A49105E19, Traes_7BL_A4E6620A6, Traes_7BL_A51BC9795, Traes_7BL_A57C8438F, Traes_7BL_A638F66EA, Traes_7BL_A7D3D1B41, Traes_7BL_A870EE3B7, Traes_7BL_A873ACBE9, Traes_7BL_A8D316476, Traes_7BL_AA4AFFA61, Traes_7BL_ABEAC99C8, Traes_7BL_AC42B629B, Traes_7BL_ACE459781, Traes_7BL_AE0BEF1BE, Traes_7BL_AF53DB60C, Traes_7BL_B08686A46, Traes_7BL_B22086172, Traes_7BL_B2A49BB30,
Traes_7BL_B4AC65E2B, Traes_7BL_B5491A48C, Traes_7BL_B54C9B66E, Traes_7BL_B5574EA06, Traes_7BL_B578E2F2D, Traes_7BL_B5A152283, Traes_7BL_B7AB71D0E, Traes_7BL_B84642319, Traes_7BL_B89F060AB, Traes_7BL_B8AF84E44, Traes_7BL_B97B01629, Traes_7BL_BA8CE30D2, Traes_7BL_BBDBDAB3C, Traes_7BL_BC0299E27, Traes_7BL_BC0D28A0A, Traes_7BL_BD8C8B3EE, Traes_7BL_BE36675C8, Traes_7BL_BE649D192, Traes_7BL_BED7428C9, Traes_7BL_C184D0525, Traes_7BL_C256B2049, Traes_7BL_C2E3E8DF4, Traes_7BL_C3D074D64, Traes_7BL_C42723CB2, Traes_7BL_C4C05F8C7,
Traes_7BL_C6017FD60, Traes_7BL_C6189A653, Traes_7BL_C879879D9, Traes_7BL_C9096FBE3, Traes_7BL_C99BF5CA9, Traes_7BL_CA4C347E1, Traes_7BL_CE2BE6449, Traes_7BL_CEB41DF2D, Traes_7BL_CFAD7CC21, Traes_7BL_CFD592414, Traes_7BL_D041399F0, Traes_7BL_D1D5EF198, Traes_7BL_D29452667, Traes_7BL_D618A53A2, Traes_7BL_D74D8647F, Traes_7BL_D79B5CD69, Traes_7BL_D90A3700B, Traes_7BL_D99B8036A, Traes_7BL_DA56AD247, Traes_7BL_DBE5F112F, Traes_7BL_DC0D8773C, Traes_7BL_DD489A918, Traes_7BL_DD8511E56, Traes_7BL_DD8A5B003, Traes_7BL_DF4C76175,
Traes_7BL_DF6FB3A22, Traes_7BL_E1BEEAB94, Traes_7BL_E36C93154, Traes_7BL_E58759E7A, Traes_7BL_E63841D6A, Traes_7BL_E66471452, Traes_7BL_E6D3D8EF0, Traes_7BL_E9E354F9B, Traes_7BL_EA59998D1, Traes_7BL_EDF18EF3C, Traes_7BL_EE441A3E0, Traes_7BL_EE9AFE750, Traes_7BL_EEB8BBB6B, Traes_7BL_EF600315B, Traes_7BL_F01C92FC7, Traes_7BL_F0FD21B4D, Traes_7BL_F1129D508, Traes_7BL_F17892B0D, Traes_7BL_F1BCE456A, Traes_7BL_F3E99EDBC, Traes_7BL_F45052150, Traes_7BL_F5BECBD91, Traes_7BL_F6C6D23AB, Traes_7BL_F6CEE2853, Traes_7BL_F6D21882A,
Traes_7BL_F702A0F7D, Traes_7BL_F8A13C9D3, Traes_7BL_F9C74E7F5, Traes_7BL_FAF0D3449, Traes_7BL_FB212B9AE, Traes_7BL_FBA45F10E, Traes_7BL_FBBD46AA9, Traes_7BL_FBF8028AE, Traes_7BL_FD7F12ED9, Traes_7BL_FD98DF9E5, Traes_7BL_FDC904127, Traes_7BL_FDEF21B1D, Traes_7BL_FF38849A6, Traes_7BL_FF48B06EB, Traes_7BS_04093C6CE, Traes_7BS_04338CBA3, Traes_7BS_0574C3A77, Traes_7BS_06E40320A, Traes_7BS_074195003, Traes_7BS_07D7DA59D, Traes_7BS_09FA6A6DD, Traes_7BS_0B82BFBBB, Traes_7BS_0D0B186DB, Traes_7BS_0D61C46FB, Traes_7BS_110399D6A,
Traes_7BS_132BCBF59, Traes_7BS_148233785, Traes_7BS_17FF4A0EE, Traes_7BS_199D586AF, Traes_7BS_1A1F101B1, Traes_7BS_1A6D16C6B, Traes_7BS_1E97A291D, Traes_7BS_1F3BC5040, Traes_7BS_20BB970B7, Traes_7BS_216795505, Traes_7BS_22405E871, Traes_7BS_226FC9E55, Traes_7BS_270A5A21B, Traes_7BS_27CB26083, Traes_7BS_280B8461D, Traes_7BS_2CFF27575, Traes_7BS_2D2BAD1D9, Traes_7BS_308803F02, Traes_7BS_309A845E5, Traes_7BS_3232D7FAC, Traes_7BS_3295A3902, Traes_7BS_32C3BE6F7, Traes_7BS_343947775, Traes_7BS_350903377, Traes_7BS_3648891F6,
Traes_7BS_37AA60A70, Traes_7BS_38174E7FD, Traes_7BS_38B13C5A1, Traes_7BS_39E007C65, Traes_7BS_3B8263CB0, Traes_7BS_3C8F1D0E7, Traes_7BS_3EAB59782, Traes_7BS_3F1DBF445, Traes_7BS_403DA58AA, Traes_7BS_412AFCD8B, Traes_7BS_41F9A9E22, Traes_7BS_423B70DF8, Traes_7BS_42802481B, Traes_7BS_42CFD3659, Traes_7BS_43C7643F7, Traes_7BS_4A7C5EBCB, Traes_7BS_4AEF3E4D1, Traes_7BS_4B0B48178, Traes_7BS_4B40A3036, Traes_7BS_4D6B6C6EB, Traes_7BS_4D8A7B667, Traes_7BS_4F3FBCDA2, Traes_7BS_512DAD90D, Traes_7BS_527D371BC, Traes_7BS_5320E59A6,
Traes_7BS_54E299396, Traes_7BS_56872E70C, Traes_7BS_570A7BB8B, Traes_7BS_572B710CE, Traes_7BS_57BAB92B4, Traes_7BS_586D1E6FD, Traes_7BS_5ABB5EF22, Traes_7BS_5DB99DA42, Traes_7BS_5ECCA936B, Traes_7BS_5F7F27446, Traes_7BS_60577DBAE, Traes_7BS_6105BD86B, Traes_7BS_61E48F8D0, Traes_7BS_61F9877C9, Traes_7BS_620C9EB66, Traes_7BS_62FDC3C38, Traes_7BS_6536E87CB, Traes_7BS_65499DFD4, Traes_7BS_6606D4150, Traes_7BS_66B5AB5C3, Traes_7BS_6B0126AAC, Traes_7BS_6D0676F00, Traes_7BS_6DED82A92, Traes_7BS_6DFE37F47, Traes_7BS_6EBE7C904,
Traes_7BS_6FD97653F, Traes_7BS_7603974E2, Traes_7BS_76BE85982, Traes_7BS_76C21A62F, Traes_7BS_77C8E7026, Traes_7BS_78B73C9B4, Traes_7BS_79EDF3A711, Traes_7BS_7BA1E9F73, Traes_7BS_7BEAF5EC0, Traes_7BS_7C0E94DFE, Traes_7BS_7D0156CE4, Traes_7BS_7E4E08910, Traes_7BS_7E91DE546, Traes_7BS_7E9748831, Traes_7BS_808CC6D54, Traes_7BS_815DE3EAB, Traes_7BS_819AA1BA6, Traes_7BS_81C45A502, Traes_7BS_82016EC90, Traes_7BS_82049CB13, Traes_7BS_842248F58, Traes_7BS_84BB7CD51, Traes_7BS_854EDC6BC1, Traes_7BS_85FA8E828, Traes_7BS_8C9735C60,
Traes_7BS_8CFF07D9F, Traes_7BS_8D979215E, Traes_7BS_8EC42E158, Traes_7BS_8EC4B41E4, Traes_7BS_8EC9D0B2B, Traes_7BS_92FCBD8C4, Traes_7BS_95DEE5C9D, Traes_7BS_96AC64708, Traes_7BS_976F84CAE, Traes_7BS_97AB520FD, Traes_7BS_9979959F8, Traes_7BS_9FCAFFB8B, Traes_7BS_A17576293, Traes_7BS_A2B219440, Traes_7BS_A38FF94BD, Traes_7BS_A6EF003A8, Traes_7BS_A7358355C, Traes_7BS_A92305295, Traes_7BS_AAFADAE48, Traes_7BS_AB2F3FA87, Traes_7BS_AB98E8571, Traes_7BS_ABB8B2DC0, Traes_7BS_AD69A296F, Traes_7BS_AE28AAEF5, Traes_7BS_AE59DC46B,
Traes_7BS_AF2D07B3C, Traes_7BS_B149AA17C, Traes_7BS_B1A43BB17, Traes_7BS_B1A8B5B8A, Traes_7BS_B245045E4, Traes_7BS_B613C2089, Traes_7BS_BACB3E0BB, Traes_7BS_BBAAFD6EB, Traes_7BS_BBFD44080, Traes_7BS_BE716FFF1, Traes_7BS_C07116D06, Traes_7BS_C225A7BA3, Traes_7BS_C2517ED5B, Traes_7BS_C25A31FF8, Traes_7BS_C283DBFAA, Traes_7BS_C655E6C9B, Traes_7BS_C80D337FD, Traes_7BS_CDA280FDE, Traes_7BS_CDBA91DCE, Traes_7BS_D189B4017, Traes_7BS_D48ECD082, Traes_7BS_D4F07976C, Traes_7BS_D53D5F719, Traes_7BS_D75B13E9B, Traes_7BS_D79780A08,
Traes_7BS_D91D1E29A, Traes_7BS_DA5EE1BE2, Traes_7BS_DEE3B21E5, Traes_7BS_DF3D82D2B, Traes_7BS_DF4C76175, Traes_7BS_E3E67A2D8, Traes_7BS_E47905245, Traes_7BS_E5216C55C, Traes_7BS_E62CB7EA9, Traes_7BS_E7B1300FB, Traes_7BS_E84316DC2, Traes_7BS_EC1989694, Traes_7BS_EC4604E92, Traes_7BS_ED1012B35, Traes_7BS_EDB4532D1, Traes_7BS_EE1EC001F, Traes_7BS_EFFBE60CC, Traes_7BS_F0CE62CCC, Traes_7BS_F1F90C3D4, Traes_7BS_F2B7D9A9E, Traes_7BS_F3F4A8B2A, Traes_7BS_F5534777D, Traes_7BS_F97EB850B, Traes_7BS_FD4D967E5, Traes_7BS_FD518D857,
Traes_7DL_00D4360D8, Traes_7DL_015FBEE0C, Traes_7DL_0176A3542, Traes_7DL_02BE10D7D, Traes_7DL_032318FE2, Traes_7DL_04127E6DC, Traes_7DL_054197C54, Traes_7DL_054ECBD76, Traes_7DL_067B618A0, Traes_7DL_0762CF867, Traes_7DL_07AD7F716, Traes_7DL_096C32444, Traes_7DL_09C31D8FE, Traes_7DL_09DD066B5, Traes_7DL_0A20D66B0, Traes_7DL_0ABB309BB, Traes_7DL_0C02D38AD, Traes_7DL_0D9D56EC9, Traes_7DL_0DAA7085B, Traes_7DL_0E95F6220, Traes_7DL_0EF508307, Traes_7DL_10B369F35, Traes_7DL_11CFCAD46, Traes_7DL_11F82DB67, Traes_7DL_148233785,
Traes_7DL_154AAE1F6, Traes_7DL_1679FCAE3, Traes_7DL_1679FCAE31, Traes_7DL_1679FCAE32, Traes_7DL_169CD87B0, Traes_7DL_16ADD1513, Traes_7DL_1802ADCFA, Traes_7DL_1A1F17F97, Traes_7DL_1A46C6743, Traes_7DL_1AB16F7A8, Traes_7DL_1C33E7915, Traes_7DL_1CBD5E967, Traes_7DL_1F6591D75, Traes_7DL_217C3CE9E, Traes_7DL_21A0FF6EA, Traes_7DL_21CCF6E42, Traes_7DL_22C398742, Traes_7DL_23951D4B4, Traes_7DL_25CCBF746, Traes_7DL_262C70465, Traes_7DL_262C704651, Traes_7DL_262C704652, Traes_7DL_262C704653, Traes_7DL_26A2F4353, Traes_7DL_26EE57C26,
Traes_7DL_2826B2A7E, Traes_7DL_284515277, Traes_7DL_285701187, Traes_7DL_2B7027E46, Traes_7DL_2BE8008C3, Traes_7DL_2DEB485C7, Traes_7DL_2E73197CC, Traes_7DL_2F3CA6392, Traes_7DL_2F52DA66F, Traes_7DL_2FE702C3B, Traes_7DL_2FF9DD632, Traes_7DL_31A23053A, Traes_7DL_32896F263, Traes_7DL_3340B022B, Traes_7DL_33BEF237D, Traes_7DL_3632B8F7B, Traes_7DL_374E11131, Traes_7DL_37524282D, Traes_7DL_37DF5AB16, Traes_7DL_38929DD1E, Traes_7DL_392613C8F, Traes_7DL_39951A42C, Traes_7DL_3A92B17F0, Traes_7DL_3AED066DB, Traes_7DL_3B8CB9B2E,
Traes_7DL_3E1183B3C, Traes_7DL_3E33C1525, Traes_7DL_3E3E581DC, Traes_7DL_3E770E98B, Traes_7DL_3EC952C13, Traes_7DL_3EEE3944F, Traes_7DL_4169F4782, Traes_7DL_41A6D7A34, Traes_7DL_4380D9B78, Traes_7DL_43C2962F3, Traes_7DL_43C7643F7, Traes_7DL_441754C75, Traes_7DL_446C318E9, Traes_7DL_44914B398, Traes_7DL_4593F74EF, Traes_7DL_4661A09BA, Traes_7DL_46D42DF68, Traes_7DL_48480B80C, Traes_7DL_4990079A1, Traes_7DL_4ABBF0B9B, Traes_7DL_4ABF3A54D, Traes_7DL_4CB08F0CE, Traes_7DL_4D1447B6A, Traes_7DL_4D79CFF28, Traes_7DL_4E621A250,
Traes_7DL_4E708FCE6, Traes_7DL_4F5047E98, Traes_7DL_4F9FC8816, Traes_7DL_4FA40D743, Traes_7DL_51F34B5E8, Traes_7DL_52D5D13A1, Traes_7DL_5320E59A61, Traes_7DL_5383AC7EF, Traes_7DL_53EA056CA, Traes_7DL_53EA056CA1, Traes_7DL_552C7437F, Traes_7DL_554049079, Traes_7DL_55ADB3528, Traes_7DL_55C1B3725, Traes_7DL_568959636, Traes_7DL_572EF99CA, Traes_7DL_574D8C8D0, Traes_7DL_5899E3C98, Traes_7DL_598B24C1C, Traes_7DL_59D114555, Traes_7DL_5A10951AC, Traes_7DL_5B008DC2A, Traes_7DL_5B27EFCFC, Traes_7DL_5B4B21BA0, Traes_7DL_5B9513EED,
Traes_7DL_5BFA58D2E, Traes_7DL_5CDAFD016, Traes_7DL_5E2559796, Traes_7DL_5E81D0A1F, Traes_7DL_5E8EB07C9, Traes_7DL_5F89268B5, Traes_7DL_60577DBAE, Traes_7DL_60DE124DB, Traes_7DL_614CB5BF3, Traes_7DL_61C8BD627, Traes_7DL_61CD835C4, Traes_7DL_625B18CD9, Traes_7DL_6285B4880, Traes_7DL_62ADC1432, Traes_7DL_62ED0C2D9, Traes_7DL_63118F92C, Traes_7DL_633231428, Traes_7DL_659883F3D, Traes_7DL_6599172BA, Traes_7DL_65B55A7B9, Traes_7DL_66AD9FDA9, Traes_7DL_671DB4DA4, Traes_7DL_679906951, Traes_7DL_6874E0AF7, Traes_7DL_68CB1808C,
Traes_7DL_6905A3A62, Traes_7DL_699CFCDC6, Traes_7DL_6A4E4A8F2, Traes_7DL_6AC3E4622, Traes_7DL_6B4FA59C6, Traes_7DL_6B655C9BA, Traes_7DL_6B7E73105, Traes_7DL_6B7E731051, Traes_7DL_6B98A0572, Traes_7DL_6BB8AD350, Traes_7DL_6C9129F07, Traes_7DL_6D8026529, Traes_7DL_6F2C44877, Traes_7DL_6F30AD134, Traes_7DL_6FB322C06, Traes_7DL_702672926, Traes_7DL_717D95117, Traes_7DL_71B9E87E0, Traes_7DL_71DA2B98D, Traes_7DL_724B0EB02, Traes_7DL_744723FC5, Traes_7DL_7475BCD31, Traes_7DL_749DF6429, Traes_7DL_770204D7B, Traes_7DL_77A6A7FBF,
Traes_7DL_77C8E7026, Traes_7DL_77D234B1C, Traes_7DL_7803A2E53, Traes_7DL_7838787DC, Traes_7DL_7857A455A, Traes_7DL_79127DD28, Traes_7DL_7A94E8F84, Traes_7DL_7A94E8F841, Traes_7DL_7B0741318, Traes_7DL_7B0ABD21E, Traes_7DL_7C5EAB9C9, Traes_7DL_7DF4743A5, Traes_7DL_7EB6DE0EA, Traes_7DL_81F1AE713, Traes_7DL_82C99049D, Traes_7DL_8370437C5, Traes_7DL_83B926810, Traes_7DL_84EF15150, Traes_7DL_85376794B, Traes_7DL_858406AD4, Traes_7DL_8594B960E, Traes_7DL_85E01EB46, Traes_7DL_85FEF82C0, Traes_7DL_8650816CA, Traes_7DL_8715EA9EA,
Traes_7DL_872BF43C7, Traes_7DL_87A7D324B, Traes_7DL_88B60203A, Traes_7DL_8AE9DEFCD, Traes_7DL_8D02A2581, Traes_7DL_8DA10B8CE, Traes_7DL_8E58390B8, Traes_7DL_8F36D5846, Traes_7DL_8FE07B8FB, Traes_7DL_9026A429E, Traes_7DL_909A826A5, Traes_7DL_91E866850, Traes_7DL_9256F6D94, Traes_7DL_926D6088C, Traes_7DL_9423AB6A4, Traes_7DL_94EB3DCEF, Traes_7DL_95CB85791, Traes_7DL_95D9358F8, Traes_7DL_95E6AD721, Traes_7DL_96D2B780D, Traes_7DL_977A3B535, Traes_7DL_97E9B7A97, Traes_7DL_98846F89F, Traes_7DL_98846F89F1, Traes_7DL_98E97291B,
Traes_7DL_99853594F, Traes_7DL_99BD3E65A, Traes_7DL_99DA83751, Traes_7DL_9A558BB33, Traes_7DL_9A5C0D0A4, Traes_7DL_9D42A911E, Traes_7DL_9D93324B5, Traes_7DL_9EAAF42DC, Traes_7DL_9F0AD190A, Traes_7DL_A00C4C0C4, Traes_7DL_A06D5110A, Traes_7DL_A09E2790F, Traes_7DL_A392958FC, Traes_7DL_A3FF03D5A, Traes_7DL_A71E2D464, Traes_7DL_A7A759033, Traes_7DL_A83992EF8, Traes_7DL_A9A165E8E, Traes_7DL_A9DD703B1, Traes_7DL_AB7C59D49, Traes_7DL_AC291F44D, Traes_7DL_AD4395F8F, Traes_7DL_ADFCB28B3, Traes_7DL_AF47AD87E, Traes_7DL_AFB9695B2,
Traes_7DL_B0FC8A744, Traes_7DL_B1472D77B, Traes_7DL_B162F857F, Traes_7DL_B26E341BE, Traes_7DL_B3F049C69, Traes_7DL_B5E92D587, Traes_7DL_B6B95FA82, Traes_7DL_B6B9EDB0B, Traes_7DL_B75C691DC, Traes_7DL_B8084A8ED, Traes_7DL_B8FCF6E36, Traes_7DL_B96D5F29E, Traes_7DL_B994066FA, Traes_7DL_B9C7A26FD, Traes_7DL_B9EF4FCAD, Traes_7DL_BAD896BB0, Traes_7DL_BB0D13E1D, Traes_7DL_BBC1A1CC2, Traes_7DL_BD41F4558, Traes_7DL_BD9F3F3CD, Traes_7DL_BDE14D8F9, Traes_7DL_BF92AEADA, Traes_7DL_BF9C602A5, Traes_7DL_C05B16C45, Traes_7DL_C0E245B1B,
Traes_7DL_C104E3D30, Traes_7DL_C12607A37, Traes_7DL_C1957F7AB, Traes_7DL_C2517ED5B, Traes_7DL_C255A109C, Traes_7DL_C2B1A1776, Traes_7DL_C351A98B2, Traes_7DL_C5116E2D4, Traes_7DL_C5D5AF434, Traes_7DL_C6301187A, Traes_7DL_C681F3459, Traes_7DL_C69662E29, Traes_7DL_C69A46ED8, Traes_7DL_C7C46033E, Traes_7DL_C85D0067A, Traes_7DL_C8E2918AA, Traes_7DL_C97E9C9C8, Traes_7DL_C97E9C9C81, Traes_7DL_C9EC51B0B, Traes_7DL_CA10CAC0C, Traes_7DL_CC8F40D83, Traes_7DL_CDB96268D, Traes_7DL_CE35802A0, Traes_7DL_CE994259E, Traes_7DL_D0FCBDA50,
Traes_7DL_D1DE6B636, Traes_7DL_D26DF143C, Traes_7DL_D285B5375, Traes_7DL_D2EB7B8DF, Traes_7DL_D43F93F9E, Traes_7DL_D4D8DC2EA, Traes_7DL_D4F07976C2, Traes_7DL_D68FBC007, Traes_7DL_D7EE48057, Traes_7DL_D9AF9D18B, Traes_7DL_DA39C2B53, Traes_7DL_DA4C21338, Traes_7DL_DA620801B, Traes_7DL_DABE8C075, Traes_7DL_DDCC09B24, Traes_7DL_DEAB90162, Traes_7DL_DF3D82D2B, Traes_7DL_DF4C76175, Traes_7DL_DF61CFE66, Traes_7DL_DFA31E46D, Traes_7DL_E03C280A4, Traes_7DL_E046FBCC4, Traes_7DL_E254D0AE7, Traes_7DL_E2D79982F, Traes_7DL_E2FD956E7,
Traes_7DL_E31F1A839, Traes_7DL_E37472867, Traes_7DL_E48FCCB32, Traes_7DL_E619E4F18, Traes_7DL_E6C167469, Traes_7DL_E7A739DCE, Traes_7DL_E9231DFA4, Traes_7DL_E95F49CC7, Traes_7DL_EA4F29AD8, Traes_7DL_EAB23BCEB, Traes_7DL_EAE228B06, Traes_7DL_EB66E1323, Traes_7DL_ED84C65D4, Traes_7DL_EE216E7CE, Traes_7DL_EE8CB71B9, Traes_7DL_EECCC4DBF, Traes_7DL_EEE54D74F, Traes_7DL_EF192A2A3, Traes_7DL_F036E5075, Traes_7DL_F130DB97D, Traes_7DL_F15906FE5, Traes_7DL_F1CE81AEB, Traes_7DL_F27BBA722, Traes_7DL_F2B051800, Traes_7DL_F2EF2631B,
Traes_7DL_F2FEE31D9, Traes_7DL_F33E6D715, Traes_7DL_F4972CA5C, Traes_7DL_F4DA4EB03, Traes_7DL_F51807989, Traes_7DL_F53A3F676, Traes_7DL_F5534777D, Traes_7DL_F59C3F4D2, Traes_7DL_F61A12118, Traes_7DL_F631D2D2E, Traes_7DL_F652F42F0, Traes_7DL_F6AEFEDA5, Traes_7DL_F6D0A2329, Traes_7DL_F842DB269, Traes_7DL_F991E9846, Traes_7DL_FAD36DCB8, Traes_7DL_FAF0D3449, Traes_7DL_FB1EEEE4F, Traes_7DL_FCCDB9A46, Traes_7DL_FDD56DA11, Traes_7DL_FEBC51EF8, Traes_7DL_FF731FD07, Traes_7DL_FF73C551A, Traes_7DL_FFD683594, Traes_7DS_004250070,
Traes_7DS_01C7E3106, Traes_7DS_01F89E5C1, Traes_7DS_022563CD0, Traes_7DS_02539EB3B, Traes_7DS_05F0F0B64, Traes_7DS_06734A236, Traes_7DS_076B7539A, Traes_7DS_079C1C6E1, Traes_7DS_07E6F5FD6, Traes_7DS_08C5BD141, Traes_7DS_09E7BBFC3, Traes_7DS_0B0A211A9, Traes_7DS_0D1C03C27, Traes_7DS_0F8FB5991, Traes_7DS_0F9499EB6, Traes_7DS_0F96B1639, Traes_7DS_13DC635B0, Traes_7DS_148233785, Traes_7DS_15727C232, Traes_7DS_1683F0E99, Traes_7DS_17693FCFD, Traes_7DS_1806D362F, Traes_7DS_19397408C, Traes_7DS_1C0F1822A, Traes_7DS_1C2DF2E84,
Traes_7DS_1CD8342FF, Traes_7DS_1D4E52BA5, Traes_7DS_1DAA0FD56, Traes_7DS_1E2E23708, Traes_7DS_1ED1F2D18, Traes_7DS_1EF2354EA, Traes_7DS_1F4C64537, Traes_7DS_2012C0A3C, Traes_7DS_2012C0A3C1, Traes_7DS_219826521, Traes_7DS_21A5C5626, Traes_7DS_22DE624A5, Traes_7DS_22F41BDA7, Traes_7DS_230BB1F56, Traes_7DS_23A2E8EBB, Traes_7DS_2439DB51F, Traes_7DS_2545C4835, Traes_7DS_2562759C3, Traes_7DS_25C514420, Traes_7DS_262C70465, Traes_7DS_2A86DD9C8, Traes_7DS_2B4611863, Traes_7DS_2B5A0953A, Traes_7DS_303EC152F, Traes_7DS_30494B8F4,
Traes_7DS_304EAFD6B, Traes_7DS_308B45EF2, Traes_7DS_309E71F44, Traes_7DS_317CED11F, Traes_7DS_3200DD222, Traes_7DS_3213DFA78, Traes_7DS_325AA8A34, Traes_7DS_3393E37FF, Traes_7DS_35E7B8F7F, Traes_7DS_361EC0618, Traes_7DS_371D15223, Traes_7DS_38040FD64, Traes_7DS_3903D6368, Traes_7DS_3A130381E, Traes_7DS_3BD0BF4B6, Traes_7DS_3C5AA1824, Traes_7DS_3D1A99FEC, Traes_7DS_3DD468DEC, Traes_7DS_3E8479C28, Traes_7DS_3EB6319B6, Traes_7DS_3F94ACA69, Traes_7DS_406604D9E, Traes_7DS_4079CFD9B, Traes_7DS_40965018E, Traes_7DS_40CA79C9B,
Traes_7DS_40DD1FA1A, Traes_7DS_422D3EEF6, Traes_7DS_45E7AEA09, Traes_7DS_4601AF083, Traes_7DS_4892F8AC0, Traes_7DS_48AB4EE15, Traes_7DS_48BB0D9A0, Traes_7DS_49CF230B9, Traes_7DS_49D04DFDF, Traes_7DS_4BEB33A9B, Traes_7DS_4D01B6175, Traes_7DS_4DE810271, Traes_7DS_4E5B04E46, Traes_7DS_50BD1435E, Traes_7DS_51EB1BAFF, Traes_7DS_529BAB150, Traes_7DS_531E8B042, Traes_7DS_54B335225, Traes_7DS_5610BA90D, Traes_7DS_562FCFA13, Traes_7DS_5969C1C34, Traes_7DS_59FBF82F8, Traes_7DS_5A0EA811A, Traes_7DS_5A117F2B1, Traes_7DS_5A98193E8,
Traes_7DS_5BB926B43, Traes_7DS_5D6297F81, Traes_7DS_5E657CF20, Traes_7DS_5F61859E4, Traes_7DS_5FDC3F8AE, Traes_7DS_60577DBAE, Traes_7DS_619769289, Traes_7DS_62481546C, Traes_7DS_649C86819, Traes_7DS_64CC792B1, Traes_7DS_66CF4362D, Traes_7DS_677D1DF9F, Traes_7DS_6860BB5E6, Traes_7DS_699729355, Traes_7DS_6A6783C9A, Traes_7DS_6A9DE4CB5, Traes_7DS_6AE21AA6B, Traes_7DS_6BD9EC8F6, Traes_7DS_6C7AE6FF8, Traes_7DS_6C87F6E33, Traes_7DS_6EF728BED, Traes_7DS_7154ADCA9, Traes_7DS_732C5F624, Traes_7DS_73B35E079, Traes_7DS_73CCFFB4E,
Traes_7DS_7525CE596, Traes_7DS_755C5DE62, Traes_7DS_757EFF05F, Traes_7DS_762AD5768, Traes_7DS_771C3A317, Traes_7DS_77389E3F6, Traes_7DS_77A9E76D1, Traes_7DS_77C8E7026, Traes_7DS_79D0092FE, Traes_7DS_79E846C91, Traes_7DS_7A2F06C7C, Traes_7DS_7ABAD89A9, Traes_7DS_7BC07005E, Traes_7DS_7D07B9FFA, Traes_7DS_7D40D4F00, Traes_7DS_7E575B098, Traes_7DS_7EF6AB166, Traes_7DS_7F7306A7B, Traes_7DS_80064D907, Traes_7DS_8020BEEC2, Traes_7DS_80767C575, Traes_7DS_80CF92C2D, Traes_7DS_80E868009, Traes_7DS_8210E1D16, Traes_7DS_8374B3432,
Traes_7DS_83A8CD00B, Traes_7DS_83E945F21, Traes_7DS_83F809A1E, Traes_7DS_843428BE8, Traes_7DS_84FBAFD3D, Traes_7DS_854130A78, Traes_7DS_854E2AD57, Traes_7DS_884757158, Traes_7DS_886DAD880, Traes_7DS_88B703F52, Traes_7DS_8908B158C, Traes_7DS_8A757A6C2, Traes_7DS_8B7C02BBC, Traes_7DS_8D414FB4F, Traes_7DS_8DD8E0289, Traes_7DS_8EF34D883, Traes_7DS_9026A429E, Traes_7DS_90296D9EC, Traes_7DS_90B21E656, Traes_7DS_91647DECC, Traes_7DS_9187110B2, Traes_7DS_91919D1CC, Traes_7DS_91DF90E74, Traes_7DS_923940091, Traes_7DS_92FA9440C,
Traes_7DS_952325CE0, Traes_7DS_95583CEA0, Traes_7DS_967C54D2A, Traes_7DS_985883968, Traes_7DS_989147E2F, Traes_7DS_9A2080268, Traes_7DS_9BEDE6270, Traes_7DS_9E676A2C7, Traes_7DS_9EEB5C26C, Traes_7DS_A1566C960, Traes_7DS_A1673EBA1, Traes_7DS_A2AB57104, Traes_7DS_A498CCC7D, Traes_7DS_A558794EC, Traes_7DS_A59C9FED1, Traes_7DS_A9DCF5F38, Traes_7DS_ABC9D63AA, Traes_7DS_ABE007226, Traes_7DS_AC2639793, Traes_7DS_AC8E668CD, Traes_7DS_AD374F6DD, Traes_7DS_AECAF5652, Traes_7DS_AF0B73B2C, Traes_7DS_B1FD1C84F, Traes_7DS_B46EBEC33,
Traes_7DS_B4E447AA7, Traes_7DS_B5DF4096E, Traes_7DS_B5FBEEE92, Traes_7DS_B63B63B2F, Traes_7DS_B82B9C04E, Traes_7DS_B8D8503092, Traes_7DS_B93F30769, Traes_7DS_BA2B07F73, Traes_7DS_BB0ADF07C, Traes_7DS_BB194CFA0, Traes_7DS_BC5434293, Traes_7DS_BEC10DDCE, Traes_7DS_BEC3B94FD, Traes_7DS_BF73D42E3, Traes_7DS_BF7BB3AB9, Traes_7DS_BF90D232B, Traes_7DS_C1DCFDA6D, Traes_7DS_C3791E4E9, Traes_7DS_C3D11EF3F, Traes_7DS_C40B24723, Traes_7DS_C56946871, Traes_7DS_C759034C4, Traes_7DS_C8B29D1D2, Traes_7DS_C9C9C86D6, Traes_7DS_CD3796B35,
Traes_7DS_CE284464C, Traes_7DS_CE6195564, Traes_7DS_CF4650125, Traes_7DS_CFEC4B91A, Traes_7DS_D05C22D58, Traes_7DS_D154B15DF, Traes_7DS_D16B7A9E5, Traes_7DS_D4D929A07, Traes_7DS_D500CCE39, Traes_7DS_D5D5AA386, Traes_7DS_D648FA6A5, Traes_7DS_D686D2DEA, Traes_7DS_D6C6A0808, Traes_7DS_D6EE90901, Traes_7DS_D6F0B73BD, Traes_7DS_D860AC11D, Traes_7DS_D972F1535, Traes_7DS_D97817E6A, Traes_7DS_D9A6063F0, Traes_7DS_DAC187F5E, Traes_7DS_DB8FCD033, Traes_7DS_DD665CBFB, Traes_7DS_DE3599825, Traes_7DS_DE9B4A1FF1, Traes_7DS_DF4C76175,
Traes_7DS_DFF4A032D, Traes_7DS_E11D4E72C, Traes_7DS_E1780F821, Traes_7DS_E1EE3E8A4, Traes_7DS_E2925954F, Traes_7DS_E373FDD65, Traes_7DS_E464DD380, Traes_7DS_E6ACF1878, Traes_7DS_E70DBD2D7, Traes_7DS_E788EA913, Traes_7DS_E79C19A51, Traes_7DS_E849C5361, Traes_7DS_E86B3B504, Traes_7DS_E881D6EE8, Traes_7DS_E9F7EDB03, Traes_7DS_EAE3FBECD, Traes_7DS_EAFE10AB1, Traes_7DS_EC04B88B4, Traes_7DS_ECCAD3E67, Traes_7DS_ECF2CDBE3, Traes_7DS_EDBF67F98, Traes_7DS_EEB3007C5, Traes_7DS_EF953E374, Traes_7DS_EFB144315, Traes_7DS_F1D8D32F7,
Traes_7DS_F25222BFC, Traes_7DS_F4A7C367F, Traes_7DS_F5C717413, Traes_7DS_F5F28CB91, Traes_7DS_F61639C57, Traes_7DS_FAF0D3449, Traes_7DS_FC3851C11, Traes_7DS_FF7C9C6FD, Traes_7DS_FF911FA4A
